One subsystem of 702969.3 (emmamglass/ProbioticsAndWomensHealth), a genome-scale metabolic model of Corynebacterium gottingense: 5 reactions and 6 genes.
The model file names no subsystems; reactions are grouped by the subsystem or pathway that their identifiers have in BiGG, VMH, KEGG or MetaCyc, so a group may be only a fragment of its pathway.
The model names genes by KEGG entries, such as cii:CIMIT_09445. These are probably homologs, not this organism's own genes.

1. Cytosol Aminopeptidase, EC 3.4.11.1, 3.4.11.2, 3.4.11.23
   R-S-Cysteinylglycine + H2O ⇌ R-S-Alanine + Glycine  (cytosol)
   Genes: cii:CIMIT_09445 or cii:CIMIT_08360

2. L-cysteinylglycine dipeptidase, EC 3.4.11.1, 3.4.11.2, 3.4.11.23
   Cys-Gly + H2O ⇌ Glycine + L-Cysteine  (cytosol)
   Genes: cii:CIMIT_09445 or cii:CIMIT_08360

3. Gamma-Glutamylcysteine Synthetase, EC 6.3.2.2
   ATP + L-Glutamate + L-Cysteine → gamma-Glutamylcysteine + ADP + Phosphate + H+  (cytosol)
   Genes: req:REQ_04660 or cii:CIMIT_10390

4. S-adenosylmethioninamine:cadaverine 3-aminopropyltransferase, EC 2.5.1.16
   Cadaverine + S-Adenosylmethioninamine ⇌ Aminopropylcadaverine + H+ + 5-Methylthioadenosine  (cytosol)
   Genes: tco:Theco_1036

5. Isocitrate Dehydrogenase (Nadp+), EC 1.1.1.42
   NADP + Isocitrate → NADPH + CO2 + 2-Oxoglutarate  (cytosol)
   Genes: cii:CIMIT_02445

Genes: cii:CIMIT_09445, cii:CIMIT_08360, tco:Theco_1036, cii:CIMIT_02445, req:REQ_04660, cii:CIMIT_10390

Subsystem: Glutathione metabolism